AGORA2 Porphyromonas gingivalis TDC60: NAD metabolism
Organism: Porphyromonas gingivalis TDC60
20 reactions and 26 genes.
Reactions are grouped by the subsystem they have in other AGORA2 strains.

1. L-aspartate oxidase, EC 1.4.3.16
   L-aspartate + H2O + O2 → Hydrogen peroxide + Ammonium + Oxaloacetate  (cytoplasm)
   Genes: WP_013815617.1 or PGTDC60_RS03185

2. L-aspartate oxidase, EC 1.4.3.16
   L-aspartate + Fumarate → H+ + Iminoaspartate + Succinate  (cytoplasm)

3. quinolinate synthase, EC 4.1.99.-
   Dihydroxyacetone phosphate + Iminoaspartate → 2 H2O + phosphate + quinolinate(2-)  (cytoplasm)
   Genes: 1030843.3.696.peg

4. Nicotinate-Nucleotide Diphosphorylase (Carboxylating), EC 2.4.2.19
   2 H+ + 5-Phospho-alpha-D-ribose 1-diphosphate + quinolinate(2-) → CO2 + Nicotinate D-ribonucleotide + Diphosphate  (cytoplasm)
   Genes: 1030843.3.697.peg

5. Nicotinate-Nucleotide Adenylyltransferase, EC 2.7.7.1, 2.7.7.18
   ATP + H+ + Nicotinate D-ribonucleotide → Deamino-NAD+ + Diphosphate  (cytoplasm)
   Genes: 1030843.3.317_4.peg

6. NAD synthase (nh3), EC 6.3.1.5, 6.3.5.1
   ATP + Deamino-NAD+ + Ammonium → AMP + H+ + NAD+ + Diphosphate  (cytoplasm)
   Genes: 1030843.3.1601.peg

7. NAD Synthase (Glutamine-Hydrolysing), EC 6.3.5.1
   ATP + Deamino-NAD+ + L-glutamine + H2O → AMP + L-glutamate + H+ + NAD+ + Diphosphate  (cytoplasm)
   Genes: PGTDC60_RS07270 or WP_013816125.1

8. Nicotinate-nucleotide dimethylbenzimidazole phosphoribosyltransferase, EC 2.4.2.21
   5,6-Dimethylbenzimidazole + Nicotinate D-ribonucleotide → N1-(5-Phospho-alpha-D-ribosyl)-5,6-dimethylbenzimidazole + H+ + Nicotinate  (cytoplasm)
   Genes: PGTDC60_RS08005 or WP_005873582.1

9. NAPRTase, EC 2.4.2.11
   H+ + Nicotinate + 5-Phospho-alpha-D-ribose 1-diphosphate → Nicotinate D-ribonucleotide + Diphosphate  (cytoplasm)
   Genes: PGTDC60_RS01470 or WP_013815331.1

10. Nicotinate D-Ribonucleotide Phosphohydrolase, EC 3.1.3.-, 3.1.3.5
   H2O + Nicotinate D-ribonucleotide → Nicotinate D-ribonucleoside + phosphate  (cytoplasm)
   Genes: PGTDC60_RS01995

11. Nicotinate D-Ribonucleoside Kinase, EC 2.7.1.173
   ATP + Nicotinate D-ribonucleoside → ADP + H+ + Nicotinate D-ribonucleotide  (cytoplasm)

12. nucleotide phosphatase, EC 2.4.2.1
   H+ + Nicotinate + alpha-D-Ribose 1-phosphate ⇌ Nicotinate D-ribonucleoside + phosphate  (cytoplasm)
   Genes: PGTDC60_RS07415 or PGTDC60_RS09180 or WP_005874035.1

13. L-aspartate oxidase, EC 1.4.3.16
   L-aspartate + O2 → Hydrogen peroxide + H+ + Iminoaspartate  (cytoplasm)
   Genes: 1030843.3.698.peg

14. NAD Kinase, EC 2.7.1.23
   ATP + NAD+ → ADP + H+ + NADP+  (cytoplasm)
   Genes: PGTDC60_RS07700 or WP_013816372.1

15. NAD kinase (dTTP), EC 2.7.1.23
   dTTP + NAD+ → dTDP + H+ + NADP+  (cytoplasm)
   Genes: PGTDC60_RS07700 or WP_013816372.1

16. nicotinamide-nucleotide adenylyltransferase, EC 2.7.7.1, 2.7.7.18
   ATP + H+ + NMN → NAD+ + Diphosphate  (cytoplasm)
   Genes: WP_013816718.1 or PGTDC60_RS01475

17. NMN phosphatase, EC 3.1.3.2
   ADP + H+ + NMN → ATP + N-Ribosylnicotinamide  (cytoplasm)
   Genes: PGTDC60_RS03850

18. Purine-Nucleoside Phosphorylase, EC 2.4.2.-, 2.4.2.1
   phosphate + N-Ribosylnicotinamide ⇌ H+ + Nicotinamide + alpha-D-Ribose 1-phosphate  (cytoplasm)
   Genes: PGTDC60_RS07415 or PGTDC60_RS09180 or WP_005874035.1

19. nicotinamidase, EC 3.5.1.19
   H2O + Nicotinamide → Nicotinate + Ammonium  (cytoplasm)
   Genes: PGTDC60_RS07905

20. NAD(P) transhydrogenase (B-specific), EC 1.6.1.1
   NAD+ + NADPH ⇌ NADH + NADP+  (cytoplasm)
   Genes: PGTDC60_RS09355 or PGTDC60_RS09360 or PGTDC60_RS09350

Genes: WP_013815617.1, PGTDC60_RS03185, 1030843.3.698.peg, PGTDC60_RS07700, WP_013816372.1, 1030843.3.1601.peg, PGTDC60_RS07270, WP_013816125.1, PGTDC60_RS01470, WP_013815331.1, WP_013816718.1, PGTDC60_RS01475, PGTDC60_RS03850, PGTDC60_RS07905, 1030843.3.317_4.peg, PGTDC60_RS08005, WP_005873582.1, 1030843.3.697.peg, PGTDC60_RS07415, PGTDC60_RS09180, WP_005874035.1, PGTDC60_RS01995, 1030843.3.696.peg, PGTDC60_RS09355, PGTDC60_RS09360, PGTDC60_RS09350